Selenocysteinyl-tRNA(Sec) biosynthesis in Micromonospora rosaria

Class: Aminoacyl-tRNA biosynthesis. Proteins placed by automatic annotation (unreviewed entries).

Sub-pathway: selenocysteinyl-tRNA(Sec) from L-seryl-tRNA(Sec) (bacterial route)
Step 1 of 1: L-seryl-tRNA(Sec) selenium transferase (EC 2.9.1.1). Genes: selA (AWW66_26320, A0A136PKZ2)
  L-seryl-tRNA(Sec) + selenophosphate + H(+) = L-selenocysteinyl-tRNA(Sec) + phosphate [RHEA:22728]
